# Kaposi sarcoma-associated herpesvirus infection - Zalophus californianus (California sea lion)
KEGG pathway zca05167
Organism: Zalophus californianus (California sea lion) (Eukaryotes > Animals > Mammals > Carnivora)
Genes are placed on KEGG's reference pathway by orthology. The organism may not use every step.
Class: Human Diseases > Infectious disease: viral

Kaposi sarcoma-associated herpesvirus (KSHV), also known as human herpesvirus 8 (HHV-8), is the most recently identified human tumor virus, and is associated with the pathogenesis of Kaposi's sarcoma (KS), primary effusion lymphoma (PEL), and Multicentric Castleman's disease (MCD). Like all other herpesviruses, KSHV displays two modes of life cycle, latency and lytic replication, which are characterized by the patterns of viral gene expression. Genes expressed in latency (LANA, v-cyclin, v-FLIP, Kaposins A, B and C and viral miRNAs) are mainly thought to facilitate the establishment of life long latency in its host and survival against the host innate, and adaptive immune surveillance mechanisms. Among the viral proteins shown to be expressed during lytic replication are potent signaling molecules such as vGPCR, vIL6, vIRFs, vCCLs, K1 and K15, which have been implicated experimentally in the angiogenic and inflammatory phenotype observed in KS lesions. Several of these latent viral and lytic proteins are known to transform host cells, linking KSHV with the development of severe human malignancies.

Interactions and regulation (reference wiring, genes placed by orthology):
- TLR3 activates TICAM1.
- TICAM1 activates TRAF3.
- TRAF3 activates the complex of TBK1 + IKBKE.
- The complex of TBK1 + IKBKE activates IRF7 and IRF3 by phosphorylation.
- IRF7 indirectly activates IRF7 and the complex of IRF7 + IRF3.
- IRF7 induces expression of 113912225 [IFNA] group (113912225 [IFNA], 113934655 [IFNA], 113934667 [IFNA], 113934678 [IFNA], 113934682 [IFNA], 113934985 [IFNA]).
- The complex of IRF7 + IRF3 activates EP300/CREBBP.
- EP300/CREBBP induces expression of IFNB1.
- IRF3 indirectly activates IRF3.
- IRF3 activates EP300/CREBBP.
- IFNB1 group (IFNB1, 113912225 [IFNA], 113934655 [IFNA], 113934667 [IFNA], 113934678 [IFNA], 113934682 [IFNA], 113934985 [IFNA]) activates IFNAR1/IFNAR2.
- IFNAR1/IFNAR2 activates JAK1 and TYK2.
- JAK1 activates the complex of STAT2 + STAT1.
- The complex of STAT2 + STAT1 binds IRF9.
- IRF9 induces expression of IRF7 and EIF2AK2.
- TYK2 activates the complex of STAT2 + STAT1.
- FAS activates FADD/113931151 [FADD].
- FADD/113931151 [FADD] activates CASP8.
- CASP8 activates BID.
- BID activates BAX and BAK1.
- BAK1 indirectly activates 113911261 [CYC]/113926974 [CYC].
- 113911261 [CYC]/113926974 [CYC] indirectly activates BAX.
- 113911261 [CYC]/113926974 [CYC] activates CASP9.
- CASP9 activates CASP3.
- MAPK12 group (MAPK12, MAPK11, MAPK14, MAPK13) binds MAP2K6 and MAPKAPK2.
- MAPKAPK2 inhibits ZFP36 by phosphorylation.
- ZFP36 indirectly activates IL6 and CSF2.
- MAP2K6 binds MAPKAPK2.
- MAPK12 group activates MAPKAPK2 by phosphorylation.
- TNFRSF1A activates TRADD.
- TRADD activates TRAF2.
- TRAF2 activates CHUK group (CHUK, IKBKB, IKBKG, 113930597 [IKBKG], 118356554 [IKBKG]).
- CHUK group phosphorylates NFKBIA.
- NFKB1/RELA dissociates from NFKBIA.
- The complex of ATG14 + PIK3C3 + BECN1/BECN2 activates MAP1LC3C/MAP1LC3B/MAP1LC3A.
- ATG3/113925025 [ATG3] activates MAP1LC3C/MAP1LC3B/MAP1LC3A.
- TP53 induces expression of CDKN1A.
- CDKN1A inhibits CDK4/CDK6.
- CDK4/CDK6 phosphorylates RB1.
- RB1 dissociates from E2F1/E2F2/E2F3.
- GNB1 group (GNB1, GNB2, GNB3, GNB4, GNB5, GNG2, GNG3, GNG4, GNG5, GNG7, GNG8, GNG10, GNG11, GNG14, GNG13, GNGT1, GNGT2, 113910568 [GNB2], 113930871 [GNB2], 113920778 [GNG5], 113921542 [GNG10], 113924224 [GNG10], 118356752 [GNG10], 113908830 [GNG11], 113925046 [GNG11]) activates PIK3CG/PIK3R5/PIK3R6 and HRAS/KRAS/NRAS.
- HRAS/KRAS/NRAS activates RAF1.
- RAF1 activates MAP2K1/MAP2K2 by phosphorylation.
- MAP2K1/MAP2K2 activates MAPK1/MAPK3 by phosphorylation.
- MAPK1/MAPK3 activates HIF1A and FOS/JUN by phosphorylation.
- HIF1A induces expression of VEGFA, 113924854 [CXCL1_2_3]/113924855 [CXCL1_2_3]/118356741 [CXCL1_2_3] and FGF2.
- FOS/JUN induces expression of PDGFB, VEGFA, ANGPT2, 113924854 [CXCL1_2_3]/113924855 [CXCL1_2_3]/118356741 [CXCL1_2_3] and FGF2.
- PIK3CG/PIK3R5/PIK3R6 indirectly activates PREX1.
- PREX1 activates RAC1/113919987 [RAC1].
- RAC1/113919987 [RAC1] indirectly activates MAPK8/MAPK10/MAPK9.
- MAPK8/MAPK10/MAPK9 activates NFKB1/RELA.
- NFKB1/RELA induces expression of IL6, CXCL8, 113924854 [CXCL1_2_3]/113924855 [CXCL1_2_3]/118356741 [CXCL1_2_3] and FGF2.
- SYK activates HRAS/KRAS/NRAS, PIK3CB group (PIK3CB, PIK3CA, PIK3CD, PIK3R3, PIK3R2, PIK3R1) and PLCG2.
- PIK3CB group activates Phosphatidylinositol-3,4,5-trisphosphate.
- Phosphatidylinositol-3,4,5-trisphosphate activates AKT1/AKT3/AKT2.
- AKT1/AKT3/AKT2 indirectly activates MTOR.
- AKT1/AKT3/AKT2 activates CHUK group by phosphorylation.
- NFKBIA dissociates from NFKB1/RELA.
- PLCG2 activates D-myo-Inositol 1,4,5-trisphosphate and Diacylglycerol.
- D-myo-Inositol 1,4,5-trisphosphate activates ITPR1/ITPR2/ITPR3.
- ITPR1/ITPR2/ITPR3 activates Calcium cation.
- Calcium cation activates CALM1 group (CALM1, CALML4, CALML6, CALML3, CALM3, CALM2, 113914077 [CALM], 113920384 [CALM], 113922505 [CALM], 113922995 [CALM], 113925822 [CALM], 113929195 [CALM], 113929739 [CALM], 118356210 [CALM]).
- CALM1 group binds PPP3CB group (PPP3CB, PPP3CC, PPP3CA, PPP3R2, PPP3R1).
- PPP3CB group activates NFATC1 group (NFATC1, NFATC2, NFATC3, NFATC4) by dephosphorylation.
- NFATC1 group induces expression of RCAN1, 113924854 [CXCL1_2_3]/113924855 [CXCL1_2_3]/118356741 [CXCL1_2_3] and FGF2.
- PLCG1 activates D-myo-Inositol 1,4,5-trisphosphate and Diacylglycerol.
- MAP2K4/MAP2K7 activates MAPK8/MAPK10/MAPK9.
- MAPK8/MAPK10/MAPK9 activates FOS/JUN by phosphorylation.
- IL6ST activates JAK2.
- JAK2 activates STAT3.
- GSK3B inhibits CTNNB1 by phosphorylation.
- CTNNB1 activates TCF7 group (TCF7, TCF7L1, TCF7L2, LEF1).
- TCF7 group induces expression of JUN, CREB1, CCND1 and MYC.

Genes:
- PIK3C3 (113912886): phosphatidylinositol 3-kinase catalytic subunit type 3 isoform X1 [K00914; EC 2.7.1.137]
- PIK3CB (113917022): phosphatidylinositol 4,5-bisphosphate 3-kinase catalytic subunit beta isoform isoform X1 [K00922; EC 2.7.1.153]
- PIK3CA (113918898): phosphatidylinositol 4,5-bisphosphate 3-kinase catalytic subunit alpha isoform [K00922; EC 2.7.1.153]
- PIK3CD (113924761): phosphatidylinositol 4,5-bisphosphate 3-kinase catalytic subunit delta isoform isoform X1 [K00922; EC 2.7.1.153]
- PLCG1 (113938304): LOW QUALITY PROTEIN: 1-phosphatidylinositol 4,5-bisphosphate phosphodiesterase gamma-1 [K01116; EC 3.1.4.11]
- CDK4 (113921783): cyclin-dependent kinase 4 [K02089; EC 2.7.11.22]
- CDK6 (113911106): cyclin-dependent kinase 6 [K02091; EC 2.7.11.22]
- CTNNB1 (113917714): catenin beta-1 [K02105]
- BAX (113935677): apoptosis regulator BAX isoform X1 [K02159]
- CALM1 (113908798): calmodulin-1 [K02183]
- CALML4 (113910547): LOW QUALITY PROTEIN: calmodulin-like protein 4 [K02183]
- 113914077: calmodulin [K02183]
- CALML6 (113914445): calmodulin-like protein 6 [K02183]
- 113920384: calmodulin [K02183]
- 113922505: calmodulin [K02183]
- 113922995: calmodulin [K02183]
- CALML3 (113923011): LOW QUALITY PROTEIN: calmodulin-like protein 3 [K02183]
- 113925822: calmodulin [K02183]
- 113929195: calmodulin [K02183]
- 113929739: calmodulin [K02183]
- CALM3 (113936086): calmodulin-3 [K02183]
- CALM2 (113937538): calmodulin-2 [K02183]
- 118356210: calmodulin [K02183]
- CASP3 (113924509): caspase-3 isoform X1 [K02187; EC 3.4.22.56]
- FADD (113914747): FAS-associated death domain protein [K02373]
- 113931151: FAS-associated death domain protein [K02373]
- NFKB1 (113924266): nuclear factor NF-kappa-B p105 subunit isoform X1 [K02580]
- TCF7 (113928407): transcription factor 7 isoform X1 [K02620]
- PIK3R3 (113911688): phosphatidylinositol 3-kinase regulatory subunit gamma isoform X1 [K02649]
- PIK3R2 (113917179): phosphatidylinositol 3-kinase regulatory subunit beta [K02649]
- PIK3R1 (113928897): phosphatidylinositol 3-kinase regulatory subunit alpha isoform X1 [K02649]
- HRAS (113914876): GTPase HRas isoform X1 [K02833]
- 113909325: ubiquitin-60S ribosomal protein L40-like [K02927]
- 113909631: ubiquitin-60S ribosomal protein L40-like [K02927]
- UBA52 (113917744): ubiquitin-60S ribosomal protein L40 [K02927]
- 113923441: ubiquitin-60S ribosomal protein L40-like [K02927]
- 113926956: ubiquitin-60S ribosomal protein L40-like [K02927]
- 113929895: ubiquitin [K02927]
- 113931435: ubiquitin-60S ribosomal protein L40 [K02927]
- 118356282: ubiquitin-60S ribosomal protein L40 [K02927]
- 113919708: ubiquitin-40S ribosomal protein S27a-like [K02977]
- 113929881: ubiquitin-40S ribosomal protein S27a-like [K02977]
- 113930621: ubiquitin-40S ribosomal protein S27a [K02977]
- 113933691: ubiquitin-40S ribosomal protein S27a-like [K02977]
- RPS27A (113937178): ubiquitin-40S ribosomal protein S27a [K02977]
- GSK3B (113918509): glycogen synthase kinase-3 beta isoform X1 [K03083; EC 2.7.11.26]
- TNFRSF1A (113922015): tumor necrosis factor receptor superfamily member 1A [K03158]
- TRADD (113935781): tumor necrosis factor receptor type 1-associated DEATH domain protein [K03171]
- TRAF2 (113934602): TNF receptor-associated factor 2 isoform X1 [K03173; EC 2.3.2.27]
- TRAF3 (113908816): LOW QUALITY PROTEIN: TNF receptor-associated factor 3 [K03174]
- C3 (113916865): complement C3 [K03990]
- CCR1 (113918188): C-C chemokine receptor type 1 [K04176]
- 113918189: C-C chemokine receptor type 3 [K04178]
- CCR4 (113917825): C-C chemokine receptor type 4 [K04179]
- 113918767: C-C chemokine receptor type 5 isoform X1 [K04180]
- CCR8 (113918618): C-C chemokine receptor type 8 [K04183]
- GNG14 (113916979): putative guanine nucleotide-binding protein G(I)/G(S)/G(O) subunit gamma-14 [K04347]
- PPP3CB (113919467): serine/threonine-protein phosphatase 2B catalytic subunit beta isoform isoform X1 [K04348; EC 3.1.3.16]
- PPP3CC (113924138): serine/threonine-protein phosphatase 2B catalytic subunit gamma isoform isoform X1 [K04348; EC 3.1.3.16]
- PPP3CA (113924414): serine/threonine-protein phosphatase 2B catalytic subunit alpha isoform isoform X1 [K04348; EC 3.1.3.16]
- RAF1 (113916244): RAF proto-oncogene serine/threonine-protein kinase isoform X1 [K04366; EC 2.7.11.1]
- MAP2K1 (113908979): dual specificity mitogen-activated protein kinase kinase 1 isoform X1 [K04368; EC 2.7.12.2]
- MAP2K2 (113917006): dual specificity mitogen-activated protein kinase kinase 2 isoform X1 [K04369; EC 2.7.12.2]
- MAPK1 (113912320): mitogen-activated protein kinase 1 [K04371; EC 2.7.11.24]
- MAPK3 (113933258): mitogen-activated protein kinase 3 [K04371; EC 2.7.11.24]
- MYC (113911568): myc proto-oncogene protein isoform X1 [K04377]
- FOS (113910278): proto-oncogene c-Fos [K04379]
- FAS (113921804): tumor necrosis factor receptor superfamily member 6 [K04390]
- 113919987: Ras-related C3 botulinum toxin substrate 1 [K04392]
- RAC1 (113932378): ras-related C3 botulinum toxin substrate 1 [K04392]
- CASP8 (113919983): caspase-8 [K04398; EC 3.4.22.61]
- CASP9 (113909591): LOW QUALITY PROTEIN: caspase-9 [K04399; EC 3.4.22.62]
- MAP2K4 (113939897): dual specificity mitogen-activated protein kinase kinase 4 isoform X1 [K04430; EC 2.7.12.2]
- MAP2K7 (113917379): dual specificity mitogen-activated protein kinase kinase 7 isoform X1 [K04431; EC 2.7.12.2]
- MAP2K6 (113908216): LOW QUALITY PROTEIN: dual specificity mitogen-activated protein kinase kinase 6 [K04433; EC 2.7.12.2]
- MAPK8 (113922602): mitogen-activated protein kinase 8 isoform X1 [K04440; EC 2.7.11.24]
- MAPK10 (113925863): mitogen-activated protein kinase 10 isoform X1 [K04440; EC 2.7.11.24]
- MAPK9 (113928769): mitogen-activated protein kinase 9 isoform X1 [K04440; EC 2.7.11.24]
- MAPK12 (113921975): mitogen-activated protein kinase 12 isoform X1 [K04441; EC 2.7.11.24]
- MAPK11 (113923113): mitogen-activated protein kinase 11 isoform X1 [K04441; EC 2.7.11.24]
- MAPK14 (113926549): mitogen-activated protein kinase 14 isoform X1 [K04441; EC 2.7.11.24]
- MAPK13 (113927499): mitogen-activated protein kinase 13 isoform X1 [K04441; EC 2.7.11.24]
- MAPKAPK2 (113932093): MAP kinase-activated protein kinase 2 isoform X1 [K04443; EC 2.7.11.1]
- NFATC1 (113926172): nuclear factor of activated T-cells, cytoplasmic 1 isoform X1 [K04446]
- JAK2 (113934060): tyrosine-protein kinase JAK2 isoform X1 [K04447; EC 2.7.10.2]
- JUN (113939569): transcription factor AP-1 [K04448]
- TP53 (113939587): cellular tumor antigen p53 isoform X1 [K04451]
- AKT1 (113910017): RAC-alpha serine/threonine-protein kinase isoform X1 [K04456; EC 2.7.11.1]
- AKT3 (113932035): RAC-gamma serine/threonine-protein kinase isoform X1 [K04456; EC 2.7.11.1]
- AKT2 (113935537): RAC-beta serine/threonine-protein kinase isoform X1 [K04456; EC 2.7.11.1]
- CHUK (113923411): inhibitor of nuclear factor kappa-B kinase subunit alpha isoform X1 [K04467; EC 2.7.11.10]
- TCF7L1 (113938298): transcription factor 7-like 1 isoform X1 [K04490]
- TCF7L2 (113923025): transcription factor 7-like 2 isoform X1 [K04491]
- LEF1 (113925268): lymphoid enhancer-binding factor 1 isoform X1 [K04492]
- EP300 (113921697): histone acetyltransferase p300 isoform X1 [K04498; EC 2.3.1.48]
- CREBBP (113931903): CREB-binding protein isoform X1 [K04498; EC 2.3.1.48]
- CCND1 (113914083): G1/S-specific cyclin-D1 [K04503]
- GNB1 (113939549): guanine nucleotide-binding protein G(I)/G(S)/G(T) subunit beta-1 [K04536]
- 113910568: guanine nucleotide-binding protein G(I)/G(S)/G(T) subunit beta-2 [K04537]
- 113930871: guanine nucleotide-binding protein G(I)/G(S)/G(T) subunit beta-2 [K04537]
- GNB2 (113933707): guanine nucleotide-binding protein G(I)/G(S)/G(T) subunit beta-2 [K04537]
- GNB4 (113917860): guanine nucleotide-binding protein subunit beta-4 [K04538]
- GNB5 (113910139): guanine nucleotide-binding protein subunit beta-5 [K04539]
- GNG3 (113914021): guanine nucleotide-binding protein G(I)/G(S)/G(O) subunit gamma-3 [K04540]
- GNG4 (113923917): guanine nucleotide-binding protein G(I)/G(S)/G(O) subunit gamma-4 [K04541]
- 113920778: guanine nucleotide-binding protein G(I)/G(S)/G(O) subunit gamma-5 [K04542]
- GNG5 (113938552): guanine nucleotide-binding protein G(I)/G(S)/G(O) subunit gamma-5 [K04542]
- GNG7 (113916388): guanine nucleotide-binding protein G(I)/G(S)/G(O) subunit gamma-7 [K04543]
- GNG8 (113936668): guanine nucleotide-binding protein G(I)/G(S)/G(O) subunit gamma-8 [K04544]
- 113921542: guanine nucleotide-binding protein G(I)/G(S)/G(O) subunit gamma-10 [K04545]
- 113924224: guanine nucleotide-binding protein G(I)/G(S)/G(O) subunit gamma-10 [K04545]
- GNG10 (113934076): guanine nucleotide-binding protein G(I)/G(S)/G(O) subunit gamma-10 [K04545]
- 118356752: guanine nucleotide-binding protein G(I)/G(S)/G(O) subunit gamma-10 [K04545]
- 113908830: guanine nucleotide-binding protein G(I)/G(S)/G(O) subunit gamma-11 [K04546]
- GNG11 (113911303): guanine nucleotide-binding protein G(I)/G(S)/G(O) subunit gamma-11 [K04546]
- 113925046: guanine nucleotide-binding protein G(I)/G(S)/G(O) subunit gamma-11 [K04546]
- GNG13 (113933485): guanine nucleotide-binding protein G(I)/G(S)/G(O) subunit gamma-13 isoform X1 [K04547]
- GNGT1 (113911302): guanine nucleotide-binding protein G(T) subunit gamma-T1 [K04548]
- GNGT2 (113939476): guanine nucleotide-binding protein G(I)/G(S)/G(O) subunit gamma-T2 [K04549]
- STAT3 (113939486): signal transducer and activator of transcription 3 isoform X1 [K04692]
- IRF9 (113910424): interferon regulatory factor 9 isoform X1 [K04693]
- BID (113922975): BH3-interacting domain death agonist isoform X1 [K04726]
- NFKBIA (113910226): NF-kappa-B inhibitor alpha isoform X1 [K04734]
- RELA (113914948): transcription factor p65 [K04735]
- ITPR1 (113918169): inositol 1,4,5-trisphosphate receptor type 1 isoform X1 [K04958]
- ITPR2 (113921922): inositol 1,4,5-trisphosphate receptor type 2 isoform X1 [K04959]
- ITPR3 (113927035): inositol 1,4,5-trisphosphate receptor type 3 isoform X1 [K04960]
- IL6ST (113929940): interleukin 6 signal transducer [K05060]
- IFNAR1 (113918089): interferon alpha/beta receptor 1 isoform X1 [K05130]
- IFNAR2 (113916429): interferon alpha/beta receptor 2 isoform X1 [K05131]
- IFNGR1 (113927325): LOW QUALITY PROTEIN: interferon gamma receptor 1 [K05132]
- TLR3 (113925885): toll-like receptor 3 isoform X1 [K05401]
- IL6 (113911910): interleukin-6 [K05405]
- TBK1 (113921986): serine/threonine-protein kinase TBK1 isoform X1 [K05410; EC 2.7.11.10]
- IRF3 (113936398): interferon regulatory factor 3 isoform X1 [K05411]
- CD86 (113918869): T-lymphocyte activation antigen CD86 isoform X1 [K05413]
- 113912225: interferon alpha [K05414]
- 113934655: interferon alpha [K05414]
- 113934667: interferon alpha [K05414]
- 113934678: interferon alpha [K05414]
- 113934682: interferon alpha [K05414]
- 113934985: interferon alpha [K05414]
- IFNB1 (113934419): interferon beta [K05415]
- CSF2 (113929387): granulocyte-macrophage colony-stimulating factor [K05427]
- VEGFA (113927959): vascular endothelial growth factor A [K05448]
- ANGPT2 (113924272): angiopoietin-2 isoform X1 [K05466]
- 113924854: C-X-C motif chemokine 1/2/3 [K05505]
- 113924855: C-X-C motif chemokine 1/2/3 [K05505]
- 118356741: C-X-C motif chemokine 1/2/3 [K05505]
- SRC (113937725): proto-oncogene tyrosine-protein kinase Src isoform X2 [K05704; EC 2.7.10.2]
- TICAM1 (113918381): TIR domain-containing adapter molecule 1 [K05842]
- LYN (113913209): tyrosine-protein kinase Lyn isoform X1 [K05854; EC 2.7.10.2]
- SYK (113934433): tyrosine-protein kinase SYK isoform X1 [K05855; EC 2.7.10.2]
- PLCG2 (113936075): 1-phosphatidylinositol 4,5-bisphosphate phosphodiesterase gamma-2 [K05859; EC 3.1.4.11]
- CREB1 (113919503): cyclic AMP-responsive element-binding protein 1 isoform X1 [K05870]
- PPP3R2 (113934908): calcineurin subunit B type 2 [K06268]
- PPP3R1 (113937385): calcineurin subunit B type 1 [K06268]
- ICAM1 (113916701): intercellular adhesion molecule 1 [K06490]
- RB1 (113919651): retinoblastoma-associated protein isoform X1 [K06618]
- E2F3 (113927180): transcription factor E2F3 isoform X1 [K06620]
- CDKN1A (113927327): cyclin-dependent kinase inhibitor 1 [K06625]
- 113915700: MHC class I antigen [K06751]
- 113915714: MHC class I antigen [K06751]
- 113915741: MHC class I antigen [K06751]
- 113926316: MHC class I antigen [K06751]
- 113926585: MHC class I antigen [K06751]
- 113927768: MHC class I antigen [K06751]
- 113927989: MHC class I antigen [K06751]
- 118357226: MHC class I antigen [K06751]
- MTOR (113929550): serine/threonine-protein kinase mTOR isoform X1 [K07203; EC 2.7.11.1]
- IKBKB (113924180): LOW QUALITY PROTEIN: inhibitor of nuclear factor kappa-B kinase subunit beta [K07209; EC 2.7.11.10]
- 113930597: inhibitor of nuclear factor kappa-B kinase subunit gamma [K07210]
- IKBKG (113930605): NF-kappa-B essential modulator isoform X1 [K07210]
- 118356554: inhibitor of nuclear factor kappa-B kinase subunit gamma [K07210]
- IKBKE (113932728): inhibitor of nuclear factor kappa-B kinase subunit epsilon isoform X1 [K07211; EC 2.7.11.10]
- GNB3 (113921349): guanine nucleotide-binding protein G(I)/G(S)/G(T) subunit beta-3 isoform X1 [K07825]
- GNG2 (113910148): guanine nucleotide-binding protein G(I)/G(S)/G(O) subunit gamma-2 [K07826]
- KRAS (113921792): GTPase KRas isoform X1 [K07827]
- NRAS (113931879): GTPase NRas [K07828]
- HIF1A (113908556): hypoxia-inducible factor 1-alpha isoform X1 [K08268]
- BECN1 (113907950): beclin-1 isoform X1 [K08334]
- BECN2 (113932320): beclin-2 [K08334]
- ATG3 (113916487): ubiquitin-like-conjugating enzyme ATG3 [K08343]
- 113925025: LOW QUALITY PROTEIN: ubiquitin-like-conjugating enzyme ATG3 [K08343]
- 113911261: cytochrome c [K08738]
- 113926974: cytochrome c [K08738]
- UBC (113913252): polyubiquitin-C [K08770]
- 113928746: polyubiquitin [K08770]
- UBB (113939421): polyubiquitin-B [K08770]
- HCK (113938080): tyrosine-protein kinase HCK isoform X1 [K08893; EC 2.7.10.2]
- E2F2 (113912376): transcription factor E2F2 [K09389]
- IRF7 (113914873): interferon regulatory factor 7 isoform X1 [K09447]
- CXCL8 (113925270): interleukin-8 [K10030]
- CLEC2B (113923126): C-type lectin domain family 2 member B [K10071]
- MAP1LC3C (113932588): microtubule-associated proteins 1A/1B light chain 3C [K10435]
- MAP1LC3B (113935917): microtubule-associated proteins 1A/1B light chain 3B isoform X1 [K10435]
- MAP1LC3A (113937803): microtubule-associated proteins 1A/1B light chain 3A [K10435]
- JAK1 (113908976): tyrosine-protein kinase JAK1 [K11217; EC 2.7.10.2]
- TYK2 (113916105): non-receptor tyrosine-protein kinase TYK2 isoform X1 [K11219; EC 2.7.10.2]
- STAT1 (113919574): signal transducer and activator of transcription 1-alpha/beta [K11220]
- STAT2 (113922098): signal transducer and activator of transcription 2 isoform X1 [K11221]
- PTGS2 (113933515): prostaglandin G/H synthase 2 [K11987; EC 1.14.99.1]
- PREX1 (113937520): phosphatidylinositol-3,4,5-trisphosphate-dependent Rac exchanger 1 protein [K12365]
- BAK1 (113927365): bcl-2 homologous antagonist/killer isoform X1 [K14021]
- ZFP36 (113936618): tristetraprolin [K15308]
- EIF2AK2 (113937743): interferon-induced, double-stranded RNA-activated protein kinase isoform X1 [K16195; EC 2.7.11.1]
- NFATC2 (113938162): nuclear factor of activated T-cells, cytoplasmic 2 isoform X1 [K17332]
- NFATC3 (113935527): nuclear factor of activated T-cells, cytoplasmic 3 isoform X1 [K17333]
- NFATC4 (113910134): nuclear factor of activated T-cells, cytoplasmic 4 isoform X1 [K17334]
- PDGFB (113922743): platelet-derived growth factor subunit B isoform X1 [K17386]
- E2F1 (113938493): transcription factor E2F1 [K17454]
- ATG14 (113908612): beclin 1-associated autophagy-related key regulator [K17889]
- RCAN1 (113917332): calcipressin-1 [K17901]
- FGF2 (113925505): LOW QUALITY PROTEIN: fibroblast growth factor 2 [K18497]
- PIK3CG (113911491): phosphatidylinositol 4,5-bisphosphate 3-kinase catalytic subunit gamma isoform isoform X1 [K21289; EC 2.7.1.153]
- PIK3R5 (113907921): phosphoinositide 3-kinase regulatory subunit 5 isoform X1 [K21290]
- PIK3R6 (113908174): phosphoinositide 3-kinase regulatory subunit 6 isoform X1 [K21290]
